Pathway: Pyrimidine metabolism - Streptococcus gwangjuensis
KEGG pathway sgw00240
Organism: Streptococcus gwangjuensis (Prokaryotes > Bacteria > Bacilli > Streptococcus)
Genes are placed on KEGG's reference pathway by orthology. The organism may not use every step.
Class: Metabolism > Nucleotide metabolism

Pyrimidine deoxyribonucleotide biosynthesis, UDP => dTTP (module M00938, complete in this genome):
Step 1: UDP => dUDP. dUDP + Thioredoxin disulfide + H2O <=> Thioredoxin + UDP (R02018, EC 1.17.4.1). Catalysed by ribonucleoside-diphosphate reductase alpha chain: nrdE (D7D53_04665); ribonucleoside-diphosphate reductase beta chain: nrdF (D7D53_04670).
Step 2: dUDP <=> dUTP. ATP + dUDP <=> ADP + dUTP (R02331, EC 2.7.4.6). Catalysed by nucleoside-diphosphate kinase: D7D53_00185.
Step 3: dUTP => dUMP. dUTP + H2O <=> dUMP + Diphosphate (R02100, EC 3.6.1.23). Catalysed by dUTP diphosphatase: D7D53_08950.
Step 4: dUMP => dTMP. dUMP + 5,10-Methylenetetrahydrofolate <=> Dihydrofolate + dTMP (R02101, EC 2.1.1.45). Catalysed by thymidylate synthase: D7D53_05555.
Step 5: dTMP => dTDP. ATP + dTMP <=> ADP + dTDP (R02094, EC 2.7.4.9). Catalysed by dTMP kinase: D7D53_03105.
Step 6: dTDP <=> dTTP. ATP + dTDP <=> ADP + dTTP (R02093, EC 2.7.4.6). Catalysed by nucleoside-diphosphate kinase: D7D53_00185.

Pyrimidine ribonucleotide biosynthesis, UMP => UDP/UTP,CDP/CTP (module M00052, complete in this genome):
Step 1: UMP <=> UDP. ATP + UMP <=> ADP + UDP (R00158, EC 2.7.4.22). Catalysed by uridylate kinase: D7D53_03135.
Step 2: UDP <=> UTP. ATP + UDP <=> ADP + UTP (R00156, EC 2.7.4.6). Catalysed by nucleoside-diphosphate kinase: D7D53_00185.
Step 3: UTP => CTP. ATP + UTP + Ammonia <=> ADP + Orthophosphate + CTP (R00571, EC 6.3.4.2). Catalysed by CTP synthase: D7D53_06860. Alternatively: ATP + UTP + L-Glutamine + H2O <=> ADP + Orthophosphate + CTP + L-Glutamate (R00573, EC 6.3.4.2). Catalysed by CTP synthase: D7D53_06860.
Step 4: CTP <=> CDP. ATP + CDP <=> ADP + CTP (R00570, EC 2.7.4.6). Catalysed by nucleoside-diphosphate kinase: D7D53_00185.

Deoxyribonucleotide biosynthesis, ADP/GDP/CDP/UDP => dATP/dGTP/dCTP/dUTP (module M00053, complete in this genome):
Step 1: ADP => dADP. dADP + Thioredoxin disulfide + H2O <=> Thioredoxin + ADP (R02017, EC 1.17.4.1). Catalysed by ribonucleoside-diphosphate reductase alpha chain: nrdE; ribonucleoside-diphosphate reductase beta chain: nrdF.
Step 2: dADP => dATP. ATP + dADP <=> ADP + dATP (R01137, EC 2.7.4.6). Catalysed by nucleoside-diphosphate kinase: D7D53_00185.
Step 3: New starting compound: GDP => dGDP. dGDP + Thioredoxin disulfide + H2O <=> GDP + Thioredoxin (R02019, EC 1.17.4.1). Catalysed by ribonucleoside-diphosphate reductase alpha chain: nrdE; ribonucleoside-diphosphate reductase beta chain: nrdF.
Step 4: dGDP => dGTP. ATP + dGDP <=> ADP + dGTP (R01857, EC 2.7.4.6). Catalysed by nucleoside-diphosphate kinase: D7D53_00185.
Step 5: New starting compound: CDP => dCDP. dCDP + Thioredoxin disulfide + H2O <=> Thioredoxin + CDP (R02024, EC 1.17.4.1). Catalysed by ribonucleoside-diphosphate reductase alpha chain: nrdE; ribonucleoside-diphosphate reductase beta chain: nrdF.
Step 6: dCDP <=> dCTP. ATP + dCDP <=> ADP + dCTP (R02326, EC 2.7.4.6). Catalysed by nucleoside-diphosphate kinase: D7D53_00185.
Step 7: New starting compound: UDP => dUDP. Reaction R02018 (nrdE, nrdF), as in step 1 of module M00938.
Step 8: dUDP <=> dUTP. Reaction R02331 (D7D53_00185), as in step 2 of module M00938.

De novo pyrimidine biosynthesis, glutamine (+ PRPP) => UMP (module M00051, partly present):
Step 1: L-Glutamine => Carbamoyl phosphate. 2 ATP + L-Glutamine + HCO3- + H2O <=> 2 ADP + Orthophosphate + L-Glutamate + Carbamoyl phosphate (R00575, EC 6.3.5.5). Catalysed by carbamoyl-phosphate synthase large subunit: D7D53_02675; carbamoyl-phosphate synthase small subunit: D7D53_02670.
Step 2: Carbamoyl phosphate => N-Carbamoyl-L-aspartate. Carbamoyl phosphate + L-Aspartate <=> Orthophosphate + N-Carbamoyl-L-aspartate (R01397, EC 2.1.3.2). Catalysed by aspartate carbamoyltransferase catalytic subunit: D7D53_02665.
Step 3: N-Carbamoyl-L-aspartate <=> (S)-Dihydroorotate. (S)-Dihydroorotate + H2O <=> N-Carbamoyl-L-aspartate (R01993, EC 3.5.2.3). Catalysed by dihydroorotase: D7D53_04155.
Step 4: (S)-Dihydroorotate <=> Orotate. (S)-Dihydroorotate + Fumarate <=> Orotate + Succinate (R01867, EC 1.3.98.1). Catalysed by dihydroorotate dehydrogenase (fumarate): D7D53_05105. Alternatively: (S)-Dihydroorotate + NAD+ <=> Orotate + H+ + NADH (R01869, EC 1.3.1.14). Catalysed by dihydroorotate dehydrogenase electron transfer subunit: D7D53_03200; dihydroorotate dehydrogenase (NAD+) catalytic subunit: D7D53_03205.
Step 5: Orotate + 5-Phospho-alpha-D-ribose 1-diphosphate <=> Orotidine 5'-phosphate. Orotidine 5'-phosphate + Diphosphate <=> Orotate + 5-Phospho-alpha-D-ribose 1-diphosphate (R01870, EC 2.4.2.10). Catalysed by orotate phosphoribosyltransferase: D7D53_01800.
Step 6: Orotidine 5'-phosphate => UMP. Orotidine 5'-phosphate <=> UMP + CO2 (R00965, EC 4.1.1.23). Catalysed by orotidine-5'-phosphate decarboxylase: D7D53_01795.

Further reactions:
  3-Oxopropanoate => 3-Hydroxypropanoate. 3-Hydroxypropanoate + NADP+ <=> 3-Oxopropanoate + NADPH + H+ (R09289, EC 1.1.1.-). Catalysed by 3-hydroxy acid dehydrogenase / malonic semialdehyde reductase: D7D53_06840.
  Uracil => UMP. UMP + Diphosphate <=> Uracil + 5-Phospho-alpha-D-ribose 1-diphosphate (R00966, EC 2.4.2.9). Catalysed by uracil phosphoribosyltransferase: D7D53_01975; pyrimidine operon attenuation protein / uracil phosphoribosyltransferase: pyrR (D7D53_02660).
  UMP => Uridine. UMP + H2O <=> Uridine + Orthophosphate (R00963, EC 3.1.3.-). Catalysed by pyrimidine 5'-nucleotidase: D7D53_04140.
  Uridine => UMP. ATP + Uridine <=> ADP + UMP (R00964, EC 2.7.1.48). Catalysed by uridine kinase: D7D53_04765.
  Uridine => UMP. UTP + Uridine <=> UDP + UMP (R00967). Catalysed by uridine kinase: D7D53_04765.
  Uridine => UMP. GTP + Uridine <=> GDP + UMP (R00968, EC 2.7.1.48). Catalysed by uridine kinase: D7D53_04765.
  Uridine => UMP. ITP + Uridine <=> IDP + UMP (R00970). Catalysed by uridine kinase: D7D53_04765.
  Uridine <=> Uracil. Uridine + Orthophosphate <=> Uracil + alpha-D-Ribose 1-phosphate (R01876, EC 2.4.2.2). Catalysed by pyrimidine-nucleoside phosphorylase: D7D53_02775.
  Uridine => UMP. dGTP + Uridine <=> dGDP + UMP (R01880). Catalysed by uridine kinase: D7D53_04765.
  Uridine => UMP. dTTP + Uridine <=> dTDP + UMP (R02097). Catalysed by uridine kinase: D7D53_04765.
  Uridine => UMP. dCTP + Uridine <=> dCDP + UMP (R02327). Catalysed by uridine kinase: D7D53_04765.
  Uridine => UMP. dUTP + Uridine <=> dUDP + UMP (R02332). Catalysed by uridine kinase: D7D53_04765.
  dUMP => dUDP. ATP + dUMP <=> ADP + dUDP (R02098, EC 2.7.4.9). Catalysed by dTMP kinase: D7D53_03105.
  dUMP => Deoxyuridine. dUMP + H2O <=> Deoxyuridine + Orthophosphate (R02102, EC 3.1.3.-). Catalysed by pyrimidine 5'-nucleotidase: D7D53_04140.
  Deoxyuridine => dUMP. ATP + Deoxyuridine <=> ADP + dUMP (R02099, EC 2.7.1.21). Catalysed by thymidine kinase: D7D53_04570.
  Deoxyuridine <=> Uracil. Deoxyuridine + Orthophosphate <=> Uracil + 2-Deoxy-D-ribose 1-phosphate (R02484, EC 2.4.2.2). Catalysed by pyrimidine-nucleoside phosphorylase: D7D53_02775.
  dTMP => Thymidine. dTMP + H2O <=> Thymidine + Orthophosphate (R01569, EC 3.1.3.-). Catalysed by pyrimidine 5'-nucleotidase: D7D53_04140.
  Thymidine => dTMP. ATP + Thymidine <=> ADP + dTMP (R01567, EC 2.7.1.21). Catalysed by thymidine kinase: D7D53_04570.
  Thymidine <=> Thymine + 2-Deoxy-D-ribose 1-phosphate. Thymidine + Orthophosphate <=> Thymine + 2-Deoxy-D-ribose 1-phosphate (R01570, EC 2.4.2.2). Catalysed by pyrimidine-nucleoside phosphorylase: D7D53_02775.
  UTP => dUTP. UTP + Formate <=> dUTP + CO2 + H2O (R11635, EC 1.1.98.6). Catalysed by ribonucleoside-triphosphate reductase (formate): D7D53_09875.
  Cytosine <=> Cytidine. Cytidine + Orthophosphate <=> Cytosine + alpha-D-Ribose 1-phosphate (R02296, EC 2.4.2.2). Catalysed by pyrimidine-nucleoside phosphorylase: D7D53_02775.
  Cytidine => CMP. ATP + Cytidine <=> ADP + CMP (R00513, EC 2.7.1.48). Catalysed by uridine kinase: D7D53_04765.
  CMP => Cytidine. CMP + H2O <=> Cytidine + Orthophosphate (R00511, EC 3.1.3.-). Catalysed by pyrimidine 5'-nucleotidase: D7D53_04140.
  Cytidine => CMP. UTP + Cytidine <=> UDP + CMP (R00516). Catalysed by uridine kinase: D7D53_04765.
  CMP <=> CDP. ATP + CMP <=> ADP + CDP (R00512, EC 2.7.4.25). Catalysed by CMP/dCMP kinase: D7D53_05980.
  dCMP => dUMP. dCMP + H2O <=> dUMP + Ammonia (R01663, EC 3.5.4.12). Catalysed by dCMP deaminase: D7D53_01970.
  dCMP => Deoxycytidine. dCMP + H2O <=> Deoxycytidine + Orthophosphate (R01664, EC 3.1.3.-). Catalysed by pyrimidine 5'-nucleotidase: D7D53_04140.
  dCMP <=> dCDP. ATP + dCMP <=> ADP + dCDP (R01665, EC 2.7.4.25). Catalysed by CMP/dCMP kinase: D7D53_05980.
  2'-Deoxy-5-hydroxymethylcytidine-5'-diphosphate => 2'-Deoxy-5-hydroxymethylcytidine-5'-triphosphate. 2'-Deoxy-5-hydroxymethylcytidine-5'-diphosphate + ATP <=> 2'-Deoxy-5-hydroxymethylcytidine-5'-triphosphate + ADP (R00139, EC 2.7.4.6). Catalysed by nucleoside-diphosphate kinase: D7D53_00185.
  Deoxycytidine => Deoxyuridine. Deoxycytidine + H2O <=> Deoxyuridine + Ammonia (R02485, EC 3.5.4.5). Catalysed by cytidine deaminase: D7D53_02785.
  Cytidine => CMP. GTP + Cytidine <=> GDP + CMP (R00517, EC 2.7.1.48). Catalysed by uridine kinase: D7D53_04765.
  Cytidine => CMP. dATP + Cytidine <=> dADP + CMP (R01548). Catalysed by uridine kinase: D7D53_04765.
  Cytidine => Uridine. Cytidine + H2O <=> Uridine + Ammonia (R01878, EC 3.5.4.5). Catalysed by cytidine deaminase: D7D53_02785.
  Cytidine => CMP. dGTP + Cytidine <=> dGDP + CMP (R02091). Catalysed by uridine kinase: D7D53_04765.
  Cytidine => CMP. dCTP + Cytidine <=> dCDP + CMP (R02371). Catalysed by uridine kinase: D7D53_04765.
  Cytidine => CMP. dUTP + Cytidine <=> dUDP + CMP (R02372). Catalysed by uridine kinase: D7D53_04765.
  CTP => dCTP. CTP + Formate <=> dCTP + CO2 + H2O (R11636, EC 1.1.98.6). Catalysed by ribonucleoside-triphosphate reductase (formate): D7D53_09875.

Modules complete in this genome:
  Pyrimidine ribonucleotide biosynthesis, UMP => UDP/UTP,CDP/CTP (M00052)
  Deoxyribonucleotide biosynthesis, ADP/GDP/CDP/UDP => dATP/dGTP/dCTP/dUTP (M00053)
  Pyrimidine deoxyribonucleotide biosynthesis, UDP => dTTP (M00938)
